7,8-dihydroneopterin triphosphate biosynthesis in Actinoplanes xinjiangensis

Class: Cofactor biosynthesis. Proteins placed by automatic annotation (unreviewed entries).

Sub-pathway: 7,8-dihydroneopterin triphosphate from GTP
Step 1 of 1: GTP cyclohydrolase I (EC 3.5.4.16). Genes: folE (BC793_109173, A0A316FCK6)
  GTP + H2O = 7,8-dihydroneopterin 3'-triphosphate + formate + H(+) [RHEA:17473]
